Gluconeogenesis in Gluconacetobacter liquefaciens

Class: Carbohydrate biosynthesis. Proteins placed by automatic annotation (unreviewed entries).

Member: triose-phosphate isomerase (EC 5.3.1.1). Genes: tpiA (C7453_10986, A0A370FYK4)
  D-glyceraldehyde 3-phosphate = dihydroxyacetone phosphate [RHEA:18585]
Member: phosphoenolpyruvate carboxykinase (ATP) (EC 4.1.1.49). Genes: pckA (C7453_102273, A0A370GAJ2)
  oxaloacetate + ATP = phosphoenolpyruvate + ADP + CO2 [RHEA:18617]
